MapMan bin: Protein modification > acetylation > N-terminal acetylase (NAA70)
Species: Sequoiadendron giganteum
Database: MapMan bin assignment (PLAZA 5.0)
Identifier: 18.2.6
Parent bin: Protein modification > acetylation

Genes assigned to this bin (1):
- SEGI_15474
